Cobalamin transport and metabolism - Stutzerimonas frequens
KEGG pathway psed04980
Organism: Stutzerimonas frequens (Prokaryotes > Bacteria > other Gammaproteobacteria > Stutzerimonas)
Derived from the reference map by orthology, which does not show that the pathway is active here.
Only part of this genome's gene assignments is listed here.
Class: Organismal Systems > Digestive system

## Interactions and regulation (reference wiring, genes placed by orthology)
  Key: -> activation, -| inhibition, => induced expression, =| repressed expression, --- binding, -+- dissociation, ..> indirect effect, -/- lost interaction, ... state change.
  DM292_02870 [MMAB] -> Cob(II)alamin (binding/association)

## Genes
  DM292_08255: methionine synthase [K00548; EC 2.1.1.13]
  DM292_02870: cob(I)yrinic acid a,c-diamide adenosyltransferase [K00798; EC 2.5.1.17]
